# Protein homeostasis > proteolysis > serine-type peptidase activities > S10-class serine carboxypeptidase (SCPL)

Organism: Zostera marina
Source: MapMan bin assignment (PLAZA 5.0)

Genes assigned to this bin (30):
- Zosma01g09730
- Zosma01g15440
- Zosma01g21500
- Zosma01g24270
- Zosma01g24460
- Zosma01g28840
- Zosma01g36780
- Zosma01g37450
- Zosma02g10430
- Zosma02g11010
- Zosma03g10730
- Zosma03g11030
- Zosma03g11040
- Zosma03g11070
- Zosma03g13900
- Zosma03g26670
- Zosma03g32280
- Zosma04g13890
- Zosma04g17600
- Zosma05g08420
- Zosma05g09300
- Zosma05g10880
- Zosma05g17740
- Zosma05g18170
- Zosma05g26280
- Zosma06g05790
- Zosma06g05870
- Zosma13g00050
- Zosma25g00020
- Zosma512g00020

Identifier: 19.4.2.2
Parent bin: Protein homeostasis > proteolysis > serine-type peptidase activities
